Pathway: Inositol phosphate metabolism - Prevotella denticola
KEGG pathway pdn00562
Organism: Prevotella denticola (Prokaryotes > Bacteria > Bacteroidota > Prevotella)
The steps and any description are KEGG's general ones. This genome's genes are matched to them by orthology.
Class: Metabolism > Carbohydrate metabolism

Reactions:
  D-Glucose 6-phosphate <=> 1D-myo-Inositol 3-phosphate (R07324, EC 5.5.1.4). Catalysed by myo-inositol-1-phosphate synthase: HMPREF9137_1224.
  scyllo-Inositol <=> 2,4,6/3,5-Pentahydroxycyclohexanone. scyllo-Inositol + NADP+ <=> 2,4,6/3,5-Pentahydroxycyclohexanone + NADPH + H+ (R09954, EC 1.1.1.-). Catalysed by scyllo-inositol 2-dehydrogenase (NADP+): HMPREF9137_0850.
